# RNA polymerase - Ereboglobus luteus
KEGG pathway elut03020
Organism: Ereboglobus luteus (Prokaryotes > Bacteria > Verrucomicrobiota > Ereboglobus)
Derived from the reference map by orthology, which does not show that the pathway is active here.
Class: Genetic Information Processing > Transcription

## Genes
- rpoB (CKA38_06865): DNA-directed RNA polymerase subunit beta [K03043; EC 2.7.7.6]
- rpoC (CKA38_06870): DNA-directed RNA polymerase subunit beta' [K03046; EC 2.7.7.6]
- CKA38_07750: DNA-directed RNA polymerase subunit alpha [K03040; EC 2.7.7.6]
- CKA38_04580: DNA-directed RNA polymerase subunit omega [K03060; EC 2.7.7.6]
